# Photosynthesis > photophosphorylation > photosystem II > assembly > HCF244-OHP assembly factor complex > component OHP1

Organism: Vaccinium macrocarpon
Source: MapMan bin assignment (PLAZA 5.0)

Genes assigned to this bin (1):
- vmacro20178

Identifier: 1.1.1.3.7.2
Parent bin: Photosynthesis > photophosphorylation > photosystem II > assembly > HCF244-OHP assembly factor complex
